THSD4
Organism: Homo sapiens
Evidence: text mining, prediction, high-throughput screens or automatic expansion of pathway diagrams; not curated as such by hand
Identifier: Q6ZMP0
Protein name: Thrombospondin type-1 domain-containing protein 4

Text-mined or predicted regulation:
1. AR (Androgen receptor) regulates transcription of THSD4 [HTRIdb, ReMap, DoRothEA confidence D; PMID 20610535]
2. Transcription factors without a cited paper, each regulates transcription of THSD4: AHR, ARNT, BMAL1, CEBPB, CLOCK, ELF3, ESRRA, FOSL2, FOXO1, HHEX, HIF1A, KLF3, LEF1, MYOD1, NR2F6, NR3C1, ONECUT1, PBX3, PGR, RXRA, SNAI2, TCF4, TEAD1, TEAD4, TP73, TWIST1, ZNF143, ZNF592 [ReMap, DoRothEA confidence D]; BATF, BCL11A, BCL3, E2F6, EBF1, EP300, IRF4, MEF2A, PAX5, POU2F2, SRF, TCF12, YY1 [ENCODE-distal]; CEBPA, E2F1, GATA2, HNF4A, PRDM14, RUNX1, STAT1 [PAZAR, DoRothEA confidence D]; CTCF, FOS, GATA3, TFAP2C, TP53 [PAZAR, ReMap, DoRothEA confidence B]; EGR1, SPI1 [ENCODE-distal, PAZAR, DoRothEA confidence D]; FOXA1 [ARACNe-GTEx, PAZAR, ReMap, DoRothEA confidence B]; NFIC, SIX2 [JASPAR, ReMap, DoRothEA confidence C]; TP63 [ARACNe-GTEx, JASPAR, ReMap, DoRothEA confidence B]